Urea degradation in Dankookia rubra

Class: Nitrogen metabolism. Proteins placed by automatic annotation (unreviewed entries).

Sub-pathway: CO(2) and NH(3) from urea (urease route)
Step 1 of 1: urease (EC 3.5.1.5). Genes: ureB (E2C06_06155, A0A4R5QJ33), ureC (E2C06_06150, A0A4R5QK03), ureA (E2C06_06160, A0A4V3ABU8)
  urea + 2 H2O + H(+) = hydrogencarbonate + 2 NH4(+) [RHEA:20557]
